EMBL GEMs Xenorhabdus koppenhoeferi DSM 18168: Nucleotide Salvage Pathway
Organism: Xenorhabdus koppenhoeferi DSM 18168
106 reactions and 49 genes.
The model file names no subsystems; reactions are grouped by the subsystem or pathway that their identifiers have in BiGG, VMH, KEGG or MetaCyc, so a group may be only a fragment of its pathway.

1. 2',3'-cyclic-nucleotide phosphodiesterase (UMP) (periplasm), EC 3.1.4.16
   2',3'-Cyclic UMP + H2O -> 3'-UMP + H+  (periplasm)

2. 2',3'-cyclic-nucleotide phosphodiesterase (CMP) (periplasm), EC 3.1.4.16
   2',3'-Cyclic CMP + H2O -> 3'-cmp + H+  (periplasm)

3. 2',3'-cyclic-nucleotide phosphodiesterase (AMP) (periplasm), EC 3.1.4.16
   2',3'-Cyclic AMP + H2O -> 3'-AMP + H+  (periplasm)

4. 2',3'-cyclic-nucleotide phosphodiesterase (GMP) (periplasm), EC 3.1.4.16
   2',3'-Cyclic GMP + H2O -> 3'-GMP + H+  (periplasm)

5. Adenylate kinase, EC 2.7.4.3
   AMP + ATP <-> 2 ADP  (cytosol)
   Genes: WP_092551244.1

6. Adentylate kinase (GTP), EC 2.7.4.4
   AMP + GTP <-> ADP + GDP  (cytosol)
   Genes: WP_092551244.1

7. Adenylate cyclase, EC 4.6.1.1
   ATP -> CAMP + Diphosphate  (cytosol)
   Genes: WP_092549630.1

8. 3',5'-cyclic-nucleotide phosphodiesterase, EC 3.1.4.53
   CAMP + H2O -> AMP + H+  (cytosol)
   Genes: WP_092553013.1

9. ADPribose diphosphatase, EC 3.6.1.13
   ADPribose + H2O -> AMP + 2 H+ + Alpha-D-Ribose 5-phosphate  (cytosol)
   Genes: WP_092552729.1 or WP_092553016.1

10. Ap4A synthetase, EC 2.7.7
   2 ATP + H+ -> P1,P4-Bis(5'-adenosyl) tetraphosphate + Diphosphate  (cytosol)
   Genes: WP_092547398.1

11. Ap4A hydrolase, EC 3.6.1.41
   P1,P4-Bis(5'-adenosyl) tetraphosphate + H2O -> 2 ADP + 2 H+  (cytosol)
   Genes: WP_092553755.1

12. ATP amine hydrolysis (spontaneous), EC 3.5.4.18
   ATP + H+ + H2O -> ITP + Ammonium  (cytosol)
   Genes: none (spontaneous)

13. Adentylate kinase (ITP)
   AMP + ITP <-> ADP + IDP  (cytosol)
   Genes: WP_092551244.1

14. Nucleoside-triphosphatase (ITP), EC 3.6.1.5
   H2O + ITP -> H+ + IDP + Phosphate  (cytosol)
   Genes: WP_092549671.1 or WP_092553130.1

15. Nucleoside triphosphate pyrophosphorylase (itp), EC 3.6.1.8
   H2O + ITP -> H+ + IMP + Diphosphate  (cytosol)
   Genes: WP_092552289.1

16. 5'-nucleotidase (IMP), EC 3.1.3.5
   H2O + IMP -> Inosine + Phosphate  (cytosol)
   Genes: WP_092547264.1 or WP_092548703.1

17. Insosine kinase, EC 2.7.1.73
   ATP + Inosine -> ADP + H+ + IMP  (cytosol)
   Genes: WP_092554314.1

18. Purine-nucleoside phosphorylase (Inosine), EC 2.4.2.15
   Inosine + Phosphate <-> Hypoxanthine + Alpha-D-Ribose 1-phosphate  (cytosol)
   Genes: WP_092550206.1

19. Hypoxanthine phosphoribosyltransferase (Hypoxanthine), EC 2.4.2.8
   Hypoxanthine + 5-Phospho-alpha-D-ribose 1-diphosphate -> IMP + Diphosphate  (cytosol)
   Genes: WP_092547344.1 or WP_092551790.1

20. Purine-nucleoside phosphorylase (Deoxyinosine), EC 2.4.2.4
   Deoxyinosine + Phosphate <-> 2-Deoxy-D-ribose 1-phosphate + Hypoxanthine  (cytosol)
   Genes: WP_092550206.1

21. Deoxyuridine phosphorylase, EC 2.4.2.4
   Deoxyuridine + Phosphate <-> 2-Deoxy-D-ribose 1-phosphate + Uracil  (cytosol)
   Genes: WP_092550206.1

22. Purine-nucleoside phosphorylase (Deoxyadenosine), EC 2.4.2.1
   Deoxyadenosine + Phosphate <-> 2-Deoxy-D-ribose 1-phosphate + Adenine  (cytosol)
   Genes: WP_092550206.1

23. Purine-nucleoside phosphorylase (Deoxyguanosine), EC 2.4.2.4
   Deoxyguanosine + Phosphate <-> 2-Deoxy-D-ribose 1-phosphate + Guanine  (cytosol)
   Genes: WP_092550206.1

24. Guanine phosphoribosyltransferase, EC 2.4.2.8
   Guanine + 5-Phospho-alpha-D-ribose 1-diphosphate -> GMP + Diphosphate  (cytosol)
   Genes: WP_092547344.1 or WP_092551790.1

25. Guanylate kinase (GMP:ATP), EC 2.7.4.8
   ATP + GMP <-> ADP + GDP  (cytosol)
   Genes: WP_092550476.1

26. 5'-nucleotidase (GMP), EC 3.1.3.5
   GMP + H2O -> Guanosine + Phosphate  (cytosol)
   Genes: WP_092547264.1 or WP_092548703.1

27. Guanosine kinase, EC 2.7.1.73
   ATP + Guanosine -> ADP + GMP + H+  (cytosol)
   Genes: WP_092554314.1

28. Purine-nucleoside phosphorylase (Guanosine), EC 2.4.2.15
   Guanosine + Phosphate <-> Guanine + Alpha-D-Ribose 1-phosphate  (cytosol)
   Genes: WP_092550206.1

29. Purine-nucleoside phosphorylase (Adenosine), EC 2.4.2.1
   Adenosine + Phosphate <-> Adenine + Alpha-D-Ribose 1-phosphate  (cytosol)
   Genes: WP_092550206.1

30. Adenine phosphoribosyltransferase, EC 2.4.2.8
   Adenine + 5-Phospho-alpha-D-ribose 1-diphosphate -> AMP + Diphosphate  (cytosol)
   Genes: WP_092551258.1

31. Purine-nucleoside phosphorylase (Xanthosine), EC 2.4.2.1
   Phosphate + Xanthosine <-> Alpha-D-Ribose 1-phosphate + Xanthine  (cytosol)
   Genes: WP_092550206.1

32. Pyrimidine-nucleoside phosphorylase (uracil), EC 2.4.2.3
   Phosphate + Uridine <-> Alpha-D-Ribose 1-phosphate + Uracil  (cytosol)
   Genes: WP_092551381.1

33. Uracil phosphoribosyltransferase, EC 2.4.2.9
   5-Phospho-alpha-D-ribose 1-diphosphate + Uracil -> Diphosphate + UMP  (cytosol)
   Genes: WP_092549333.1

34. 5'-nucleotidase (UMP), EC 3.1.3.5
   H2O + UMP -> Phosphate + Uridine  (cytosol)
   Genes: WP_092547264.1 or WP_092548703.1 or WP_092549645.1

35. Uridine kinase (GTP:Uridine), EC 2.7.1.48
   GTP + Uridine -> GDP + H+ + UMP  (cytosol)
   Genes: WP_092547444.1

36. UMP kinase, EC 2.7.4.4
   ATP + UMP <-> ADP + UDP  (cytosol)
   Genes: WP_092548591.1 or WP_092552150.1

37. Xanthine phosphoribosyltransferase, EC 2.4.2.8
   5-Phospho-alpha-D-ribose 1-diphosphate + Xanthine -> Diphosphate + Xanthosine 5'-phosphate  (cytosol)
   Genes: WP_092551790.1

38. 5'-nucleotidase (XMP), EC 3.1.3.5
   H2O + Xanthosine 5'-phosphate -> Phosphate + Xanthosine  (cytosol)
   Genes: WP_092547264.1 or WP_092548703.1

39. Cytosine deaminase, EC 3.5.4.1
   Cytosine + H+ + H2O -> Ammonium + Uracil  (cytosol)
   Genes: WP_092547238.1

40. Cytidylate kinase (CMP), EC 2.7.4.25
   ATP + CMP <-> ADP + CDP  (cytosol)
   Genes: WP_092552150.1

41. Nucleoside-diphosphate kinase (ATP:CDP), EC 2.7.4.6
   ATP + CDP <-> ADP + CTP  (cytosol)
   Genes: WP_092550148.1 or WP_092551244.1

42. Nucleoside-triphosphatase (CTP), EC 3.6.1.5
   CTP + H2O -> CDP + H+ + Phosphate  (cytosol)
   Genes: WP_092549671.1

43. Ribonucleoside-diphosphate reductase (CDP), EC 1.17.4.1
   CDP + Reduced thioredoxin -> DCDP + H2O + Oxidized thioredoxin  (cytosol)
   Genes: WP_092549727.1 or (WP_092548795.1 and WP_092548798.1) or (WP_092548795.1 and WP_092548798.1 and WP_092549727.1)

44. Cytidylate kinase (dCMP), EC 2.7.4.25
   ATP + DCMP <-> ADP + DCDP  (cytosol)
   Genes: WP_092552150.1

45. Nucleoside-diphosphate kinase (ATP:dCDP), EC 2.7.4.6
   ATP + DCDP <-> ADP + DCTP  (cytosol)
   Genes: WP_092550148.1 or WP_092551244.1

46. DCTP deaminase, EC 3.5.4.13
   DCTP + H+ + H2O -> DUTP + Ammonium  (cytosol)
   Genes: WP_092547211.1

47. DUTP diphosphatase, EC 3.6.1.23
   DUTP + H2O -> DUMP + H+ + Diphosphate  (cytosol)
   Genes: WP_092552439.1

48. 5'-nucleotidase (dUMP), EC 3.1.3.89
   DUMP + H2O -> Deoxyuridine + Phosphate  (cytosol)
   Genes: WP_092547264.1 or WP_092548703.1 or WP_092548899.1 or WP_092549645.1

49. Deoxyuridine kinase (ATP:Deoxyuridine), EC 2.7.1.21
   ATP + Deoxyuridine -> ADP + DUMP + H+  (cytosol)
   Genes: WP_092551617.1

50. Thymidylate synthase, EC 2.1.1.45
   DUMP + 5,10-Methylenetetrahydrofolate -> 7,8-Dihydrofolate + DTMP  (cytosol)
   Genes: WP_092548201.1

51. DTMP kinase, EC 2.7.4.9
   ATP + DTMP <-> ADP + DTDP  (cytosol)
   Genes: WP_092549462.1

52. Nucleoside-diphosphate kinase (ATP:dTDP), EC 2.7.4.6
   ATP + DTDP <-> ADP + DTTP  (cytosol)
   Genes: WP_092550148.1 or WP_092551244.1

53. 5'-nucleotidase (dTMP), EC 3.1.3.89
   DTMP + H2O -> Phosphate + Thymidine  (cytosol)
   Genes: WP_092547264.1 or WP_092548703.1 or WP_092548899.1 or WP_092549645.1

54. Thymidine kinase (ATP:thymidine), EC 2.7.1.21
   ATP + Thymidine -> ADP + DTMP + H+  (cytosol)
   Genes: WP_092551617.1

55. Uridylate kinase (dUMP), EC 2.7.4.9
   ATP + DUMP <-> ADP + DUDP  (cytosol)
   Genes: WP_092548591.1

56. Nucleoside-diphosphate kinase (ATP:dUDP), EC 2.7.4.6
   ATP + DUDP <-> ADP + DUTP  (cytosol)
   Genes: WP_092550148.1 or WP_092551244.1

57. Nucleoside triphosphate pyrophosphorylase (dctp), EC 3.6.1.65
   DCTP + H2O -> DCMP + H+ + Diphosphate  (cytosol)
   Genes: WP_092551868.1

58. 5'-nucleotidase (dCMP), EC 3.1.3.89
   DCMP + H2O -> Deoxycytidine + Phosphate  (cytosol)
   Genes: WP_092547264.1 or WP_092548703.1 or WP_092548899.1

59. Deoxycytidine deaminase, EC 3.5.4.5
   Deoxycytidine + H+ + H2O -> Deoxyuridine + Ammonium  (cytosol)
   Genes: WP_092547220.1

60. Nucleoside triphosphate pyrophosphorylase (ctp), EC 3.6.1.8
   CTP + H2O -> CMP + H+ + Diphosphate  (cytosol)
   Genes: WP_092551868.1

61. Diguanylate cyclase
   2 GTP -> 2 Diphosphate + Cyclic diguanosine monophosphate  (cytosol)
   Genes: WP_092547648.1 or WP_092548840.1 or WP_092550387.1 or WP_092550420.1 or WP_092551497.1 or WP_092551500.1

62. GTP amine hydrolysis (spontaneous)
   GTP + H+ + H2O -> Ammonium + XTP  (cytosol)
   Genes: none (spontaneous)

63. Nucleoside triphosphate pyrophosphorylase (xtp), EC 3.6.1.66
   H2O + XTP -> H+ + Diphosphate + Xanthosine 5'-phosphate  (cytosol)
   Genes: WP_092552289.1

64. Linear diguanylate phosphodiesterase
   H2O + 5-Phosphoguanylyl(3->5)guanosine -> 2 GMP + H+  (cytosol)

65. Nucleoside-diphosphate kinase (ATP:GDP), EC 2.7.4.6
   ATP + GDP <-> ADP + GTP  (cytosol)
   Genes: WP_092550148.1 or WP_092551244.1

66. Nucleoside-diphosphate kinase (ATP:UDP), EC 2.7.4.6
   ATP + UDP <-> ADP + UTP  (cytosol)
   Genes: WP_092550148.1 or WP_092551244.1

67. Nicotinate-nucleotide adenylyltransferase, EC 2.7.7.18
   ATP + H+ + Nicotinate D-ribonucleotide <-> Deamino-NAD+ + Diphosphate  (cytosol)
   Genes: WP_092550784.1

68. 5'-nucleotidase (XMP), EC 3.1.3.5
   H2O + Xanthosine 5'-phosphate -> Phosphate + Xanthosine  (periplasm)
   Genes: WP_092548703.1

69. 5'-nucleotidase (IMP), EC 3.1.3.5
   H2O + IMP -> Inosine + Phosphate  (periplasm)
   Genes: WP_092548703.1

70. 5'-nucleotidase (dIMP) (periplasm)
   DIMP + H2O -> Deoxyinosine + Phosphate  (periplasm)
   Genes: WP_092548703.1

71. 5'-nucleotidase (dUMP), EC 3.1.3.89
   DUMP + H2O -> Deoxyuridine + Phosphate  (periplasm)
   Genes: WP_092548703.1

72. 5'-nucleotidase (UMP), EC 3.1.3.5
   H2O + UMP -> Phosphate + Uridine  (periplasm)
   Genes: WP_092548703.1

73. 5'-nucleotidase (dCMP), EC 3.1.3.89
   DCMP + H2O -> Deoxycytidine + Phosphate  (periplasm)
   Genes: WP_092548703.1

74. 5'-nucleotidase (CMP), EC 3.1.3.91
   CMP + H2O -> Cytidine + Phosphate  (cytosol)
   Genes: WP_092547264.1 or WP_092548703.1

75. Cytidine deaminase, EC 3.5.4.5
   Cytidine + H+ + H2O -> Ammonium + Uridine  (cytosol)
   Genes: WP_092547220.1

76. Cytidine kinase (GTP), EC 2.7.1.48
   Cytidine + GTP -> CMP + GDP + H+  (cytosol)
   Genes: WP_092547444.1

77. 5'-nucleotidase (CMP), EC 3.1.3.91
   CMP + H2O -> Cytidine + Phosphate  (periplasm)
   Genes: WP_092548703.1

78. 5'-nucleotidase (dTMP), EC 3.1.3.89
   DTMP + H2O -> Phosphate + Thymidine  (periplasm)
   Genes: WP_092548703.1

79. 5'-nucleotidase (dAMP), EC 3.1.3.89
   DAMP + H2O -> Deoxyadenosine + Phosphate  (periplasm)
   Genes: WP_092548703.1

80. 5'-nucleotidase (AMP), EC 3.1.3.5
   AMP + H2O -> Adenosine + Phosphate  (cytosol)
   Genes: WP_092547264.1 or WP_092548703.1

81. Adenosine deaminase, EC 3.5.4.4
   Adenosine + H+ + H2O -> Inosine + Ammonium  (cytosol)
   Genes: WP_092553420.1

82. Adenosine kinase, EC 2.7.1.74
   Adenosine + ATP -> ADP + AMP + H+  (cytosol)
   Genes: WP_092551244.1

83. 5'-nucleotidase (AMP), EC 3.1.3.5
   AMP + H2O -> Adenosine + Phosphate  (periplasm)
   Genes: WP_092548703.1

84. 5'-nucleotidase (dGMP), EC 3.1.3.89
   DGMP + H2O -> Deoxyguanosine + Phosphate  (periplasm)
   Genes: WP_092548703.1

85. 5'-nucleotidase (GMP), EC 3.1.3.5
   GMP + H2O -> Guanosine + Phosphate  (periplasm)
   Genes: WP_092548703.1

86. Nucleoside-triphosphatase (GTP), EC 3.6.5.6
   GTP + H2O -> GDP + H+ + Phosphate  (cytosol)
   Genes: WP_092549671.1

87. Nucleoside-triphosphatase (GTP) (periplasm), EC 3.6.5.6
   GTP + H2O -> GDP + H+ + Phosphate  (periplasm)

88. Nucleoside triphosphate pyrophosphorylase (gtp), EC 3.6.1.8
   GTP + H2O -> GMP + H+ + Diphosphate  (cytosol)
   Genes: WP_092551521.1 or WP_092551868.1

89. Nucleoside triphosphate tripolyhydrolase
   GTP + H2O -> Guanosine + Inorganic triphosphate  (cytosol)
   Genes: WP_092547374.1

90. Ribonucleoside-diphosphate reductase (ADP), EC 1.17.4.1
   ADP + Reduced thioredoxin -> DADP + H2O + Oxidized thioredoxin  (cytosol)
   Genes: WP_092549727.1 or (WP_092548795.1 and WP_092548798.1) or (WP_092548795.1 and WP_092548798.1 and WP_092549727.1)

91. Deoxyadenylate kinase, EC 2.7.4.3
   ATP + DAMP <-> ADP + DADP  (cytosol)
   Genes: WP_092551244.1 or WP_092553046.1

92. Nucleoside-diphosphate kinase (ATP:dADP), EC 2.7.4.6
   ATP + DADP <-> ADP + DATP  (cytosol)
   Genes: WP_092550148.1 or WP_092551244.1

93. DATP amine hydrolysis (spontaneous)
   DATP + H+ + H2O -> DITP + Ammonium  (cytosol)
   Genes: none (spontaneous)

94. Nucleoside triphosphate pyrophosphorylase (ditp), EC 3.6.1.66
   DITP + H2O -> DIMP + H+ + Diphosphate  (cytosol)
   Genes: WP_092552289.1

95. 5'-nucleotidase (dIMP)
   DIMP + H2O -> Deoxyinosine + Phosphate  (cytosol)
   Genes: WP_092547264.1 or WP_092548899.1

96. Nucleoside triphosphate pyrophosphorylase (datp), EC 3.6.1.19
   DATP + H2O -> DAMP + H+ + Diphosphate  (cytosol)
   Genes: WP_092547889.1

97. 5'-nucleotidase (dAMP), EC 3.1.3.89
   DAMP + H2O -> Deoxyadenosine + Phosphate  (cytosol)
   Genes: WP_092547264.1 or WP_092548703.1 or WP_092548899.1

98. Deoxyadenosine deaminase, EC 3.5.4.4
   Deoxyadenosine + H+ + H2O -> Deoxyinosine + Ammonium  (cytosol)
   Genes: WP_092553420.1

99. Ribonucleoside-diphosphate reductase (GDP), EC 1.17.4.1
   GDP + Reduced thioredoxin -> DGDP + H2O + Oxidized thioredoxin  (cytosol)
   Genes: WP_092549727.1 or (WP_092548795.1 and WP_092548798.1) or (WP_092548795.1 and WP_092548798.1 and WP_092549727.1)

100. Deoxyguanylate kinase (dGMP:ATP), EC 2.7.4.8
   ATP + DGMP <-> ADP + DGDP  (cytosol)
   Genes: WP_092550476.1

101. Nucleoside-diphosphate kinase (ATP:dGDP), EC 2.7.4.6
   ATP + DGDP <-> ADP + DGTP  (cytosol)
   Genes: WP_092550148.1 or WP_092551244.1

102. Nucleoside triphosphate pyrophosphorylase (dgtp), EC 3.6.1.19
   DGTP + H2O -> DGMP + H+ + Diphosphate  (cytosol)
   Genes: WP_092551521.1 or WP_092551868.1

103. 5'-nucleotidase (dGMP), EC 3.1.3.89
   DGMP + H2O -> Deoxyguanosine + Phosphate  (cytosol)
   Genes: WP_092547264.1 or WP_092548703.1 or WP_092548899.1

104. Nucleoside triphosphate tripolyhydrolase, EC 3.1.5.1
   DGTP + H2O -> Deoxyguanosine + Inorganic triphosphate  (cytosol)
   Genes: WP_092547374.1

105. Ribonucleoside-diphosphate reductase (UDP), EC 1.17.4.1
   Reduced thioredoxin + UDP -> DUDP + H2O + Oxidized thioredoxin  (cytosol)
   Genes: WP_092549727.1 or (WP_092548795.1 and WP_092548798.1) or (WP_092548795.1 and WP_092548798.1 and WP_092549727.1)

106. Ribonucleoside-triphosphate reductase (ATP) (flavodoxin)
   ATP + Flavodoxin (reduced) - obsolete -> DATP + H2O + Flavodoxin (oxidized) - obsolete  (cytosol)

Genes: WP_092553420.1, WP_092551244.1, WP_092549630.1, WP_092552729.1, WP_092553016.1, WP_092551258.1, WP_092553755.1, WP_092547398.1, WP_092547238.1, WP_092547220.1, WP_092547444.1, WP_092552150.1, WP_092553046.1, WP_092547211.1, WP_092550476.1, WP_092547648.1, WP_092548840.1, WP_092550387.1, WP_092550420.1, WP_092551497.1, WP_092551500.1, WP_092549462.1, WP_092551617.1, WP_092550206.1, WP_092552439.1, WP_092554314.1, WP_092547344.1, WP_092551790.1, WP_092550148.1, WP_092550784.1, WP_092547264.1, WP_092548703.1, WP_092548899.1, WP_092549645.1, WP_092549671.1, WP_092553130.1, WP_092551521.1, WP_092551868.1, WP_092552289.1, WP_092547889.1, WP_092547374.1, WP_092553013.1, WP_092551381.1, WP_092549727.1, WP_092548795.1, WP_092548798.1, WP_092548201.1, WP_092548591.1, WP_092549333.1